A KEGG organism pathway
Organism: Desulfuromonas sp. DDH964 (Prokaryotes > Bacteria > Thermodesulfobacteriota > Desulfuromonas)
Projected from a reference pathway through KEGG orthologs, so not all of it need apply to this organism.

[Reaction sequence 1]
Step 1: Acetyl-CoA <=> Acetyl phosphate. Acetyl-CoA + Orthophosphate <=> CoA + Acetyl phosphate (R00230, EC 2.3.1.8). Catalysed by phosphate acetyltransferase: DBW_2732; phosphate acetyltransferase: DBW_3152.
Step 2: Acetyl phosphate <=> Acetate. ATP + Acetate <=> ADP + Acetyl phosphate (R00315, EC 2.7.2.1). Catalysed by acetate kinase: DBW_2730.

[Reaction sequence 2 (genes listed for only part of it)]
Step 1: Acetyl-CoA => Pyruvate. 2 Reduced ferredoxin + Acetyl-CoA + CO2 + 2 H+ <=> 2 Oxidized ferredoxin + Pyruvate + CoA (R01196, EC 1.2.7.1, 1.2.7.11). Catalysed by pyruvate ferredoxin oxidoreductase alpha subunit: DBW_1701; pyruvate ferredoxin oxidoreductase beta subunit: DBW_1702; pyruvate ferredoxin oxidoreductase delta subunit: porD (DBW_1700); pyruvate ferredoxin oxidoreductase gamma subunit: porC (DBW_1699); 2-oxoglutarate/2-oxoacid ferredoxin oxidoreductase subunit alpha: DBW_1359; 2-oxoglutarate/2-oxoacid ferredoxin oxidoreductase subunit beta: DBW_1358; pyruvate-ferredoxin/flavodoxin oxidoreductase: DBW_0544. Alternatively: Pyruvate + CoA + Oxidized flavodoxin <=> Acetyl-CoA + CO2 + Reduced flavodoxin (R10866, EC 1.2.8.1). Catalysed by pyruvate-ferredoxin/flavodoxin oxidoreductase: DBW_0544.
Step 2: Pyruvate => Phosphoenolpyruvate. ATP + Pyruvate + Orthophosphate <=> AMP + Phosphoenolpyruvate + Diphosphate (R00206, EC 2.7.9.1). Catalysed by pyruvate, orthophosphate dikinase: DBW_1020.
Step 3: Phosphoenolpyruvate => Oxaloacetate. Orthophosphate + Oxaloacetate <=> H2O + Phosphoenolpyruvate + CO2 (R00345, EC 4.1.1.31). Catalysed by phosphoenolpyruvate carboxylase: ppc (DBW_0590).
* Alternative to steps 2-3: Pyruvate => Oxaloacetate. ATP + Pyruvate + HCO3- <=> ADP + Orthophosphate + Oxaloacetate (R00344, EC 6.4.1.1). Catalysed by pyruvate carboxylase: DBW_1621.
Step 4: Oxaloacetate => (S)-Malate. (S)-Malate + NAD+ <=> Oxaloacetate + NADH + H+ (R00342, EC 1.1.1.37). Catalysed by malate dehydrogenase: DBW_1361.
Step 5: (S)-Malate <=> Fumarate. (S)-Malate <=> Fumarate + H2O (R01082, EC 4.2.1.2). Catalysed by fumarate hydratase, class I: DBW_2124; fumarate hydratase, class II: DBW_0521.
Step 6: Fumarate <=> Succinate. Quinone + Succinate <=> Hydroquinone + Fumarate (R02164, EC 1.3.5.1). Catalysed by succinate dehydrogenase flavoprotein subunit: DBW_2360; succinate dehydrogenase iron-sulfur subunit: DBW_2359; succinate dehydrogenase cytochrome b subunit: DBW_2361.
Step 7: Succinate => Succinyl-CoA. ATP + Succinate + CoA <=> ADP + Orthophosphate + Succinyl-CoA (R00405, EC 6.2.1.5). Catalysed by succinyl-CoA synthetase alpha subunit: DBW_0652; succinyl-CoA synthetase beta subunit: DBW_0651.
Step 8: Succinyl-CoA => 2-Oxoglutarate. 2 Reduced ferredoxin + Succinyl-CoA + CO2 + 2 H+ <=> 2 Oxidized ferredoxin + 2-Oxoglutarate + CoA (R01197, EC 1.2.7.11, 1.2.7.3). Catalysed by 2-oxoglutarate/2-oxoacid ferredoxin oxidoreductase subunit alpha: DBW_1359; 2-oxoglutarate/2-oxoacid ferredoxin oxidoreductase subunit beta: DBW_1358; 2-oxoglutarate ferredoxin oxidoreductase subunit delta: DBW_1360; 2-oxoglutarate ferredoxin oxidoreductase subunit gamma: DBW_1357.
Step 9: 2-Oxoglutarate => Isocitrate. Isocitrate + NADP+ <=> 2-Oxoglutarate + CO2 + NADPH + H+ (R00267, EC 1.1.1.42). Catalysed by isocitrate dehydrogenase: DBW_1362.
Step 10: Isocitrate => cis-Aconitate. Isocitrate <=> cis-Aconitate + H2O (R01900, EC 4.2.1.3). Catalysed by aconitate hydratase: DBW_3160, DBW_3162; aconitate hydratase 2 / 2-methylisocitrate dehydratase: DBW_1387.
Step 11: cis-Aconitate => Citrate. Citrate <=> cis-Aconitate + H2O (R01325, EC 4.2.1.3). Catalysed by aconitate hydratase: DBW_3160, DBW_3162; aconitate hydratase 2 / 2-methylisocitrate dehydratase: DBW_1387.
Step 12: Citrate => (3S)-Citryl-CoA. Reaction R01322. No gene is listed for this step.
Step 13: (3S)-Citryl-CoA => Oxaloacetate + Acetyl-CoA. Reaction R00354. No gene is listed for this step.

[Reaction sequence 3 (genes listed for only part of it)]
Step 1: Acetyl-CoA => Pyruvate. Reaction R01196 (DBW_1701, DBW_1702, porD, porC, DBW_1359, DBW_1358, DBW_0544), as in step 1 of reaction sequence 2.
Step 2: Pyruvate => Phosphoenolpyruvate. Reaction R00199. No gene is listed for this step.
Step 3: Phosphoenolpyruvate => Oxaloacetate. Reaction R00345 (ppc), as in step 3 of reaction sequence 2.
Step 4: Oxaloacetate => (S)-Malate. Reaction R00342 (DBW_1361), as in step 4 of reaction sequence 2.
Step 5: (S)-Malate <=> Fumarate. Reaction R01082 (DBW_2124, DBW_0521), as in step 5 of reaction sequence 2.
Step 6: Fumarate <=> Succinate. Reaction R02164 (DBW_2360, DBW_2359, DBW_2361), as in step 6 of reaction sequence 2.
Step 7: Succinate => Succinyl-CoA. Reaction R00405 (DBW_0652, DBW_0651), as in step 7 of reaction sequence 2.
Step 8: Succinyl-CoA => Succinate semialdehyde. Reaction R09280. No gene is listed for this step.
Step 9: Succinate semialdehyde => 4-Hydroxybutanoic acid. Reaction R09281. No gene is listed for this step.
Step 10: 4-Hydroxybutanoic acid => 4-Hydroxybutyryl-CoA. Reaction R09279. No gene is listed for this step.
Step 11: 4-Hydroxybutyryl-CoA => Crotonoyl-CoA. 4-Hydroxybutyryl-CoA <=> Crotonoyl-CoA + H2O (R10782, EC 4.2.1.120). Catalysed by 4-hydroxybutyryl-CoA dehydratase / vinylacetyl-CoA-Delta-isomerase: abfD (DBW_0157).
Step 12: Crotonoyl-CoA => (S)-3-Hydroxybutanoyl-CoA. Reaction R03026. No gene is listed for this step.
Step 13: (S)-3-Hydroxybutanoyl-CoA => Acetoacetyl-CoA. Reaction R01975. No gene is listed for this step.
Step 14: Acetoacetyl-CoA => Acetyl-CoA. 2 Acetyl-CoA <=> CoA + Acetoacetyl-CoA (R00238, EC 2.3.1.9). Catalysed by acetyl-CoA C-acetyltransferase: thlA (DBW_0044), DBW_2392.

[Reaction sequence 4 (genes listed for only part of it)]
Step 1: CO2 => CO. CO + H2O + 2 Oxidized ferredoxin <=> CO2 + 2 Reduced ferredoxin + 2 H+ (R07157, EC 1.2.7.4). Catalysed by anaerobic carbon-monoxide dehydrogenase catalytic subunit: DBW_0138.
Step 2: From the substrate of step 1: CO2 => Formate. Formate + NADP+ <=> CO2 + NADPH + H+ (R00134, EC 1.17.1.10). Catalysed by formate dehydrogenase (NADP+) alpha subunit: DBW_0667; formate dehydrogenase (NADP+) beta subunit: DBW_0666.
Step 3: Formate + Tetrahydrofolate => 10-Formyltetrahydrofolate. Reaction R00943. No gene is listed for this step.
Step 4: 10-Formyltetrahydrofolate => 5,10-Methenyltetrahydrofolate. 5,10-Methenyltetrahydrofolate + H2O <=> 10-Formyltetrahydrofolate + H+ (R01655, EC 3.5.4.9). Catalysed by methylenetetrahydrofolate dehydrogenase (NADP+) / methenyltetrahydrofolate cyclohydrolase: DBW_2740.
Step 5: 5,10-Methenyltetrahydrofolate => 5,10-Methylenetetrahydrofolate. 5,10-Methylenetetrahydrofolate + NADP+ <=> 5,10-Methenyltetrahydrofolate + NADPH (R01220, EC 1.5.1.5). Catalysed by methylenetetrahydrofolate dehydrogenase (NADP+) / methenyltetrahydrofolate cyclohydrolase: DBW_2740.
Step 6: 5,10-Methylenetetrahydrofolate => 5-Methyltetrahydrofolate. 5-Methyltetrahydrofolate + NAD+ <=> 5,10-Methylenetetrahydrofolate + NADH + H+ (R07168, EC 1.5.1.54). Catalysed by methylenetetrahydrofolate reductase (NADH): DBW_2738.
Step 7: CO + 5-Methyltetrahydrofolate => Tetrahydrofolate + Acetyl-CoA. Reaction R02289 then R08433 or R10243. No gene is listed for this step.

[Further reactions]
* Acetyl-CoA => Malonyl-CoA. ATP + Acetyl-CoA + HCO3- <=> ADP + Orthophosphate + Malonyl-CoA (R00742, EC 6.4.1.2). Catalysed by acetyl-CoA carboxylase, biotin carboxylase subunit: DBW_1467; acetyl-CoA carboxylase carboxyl transferase subunit alpha: DBW_1531; acetyl-CoA carboxylase carboxyl transferase subunit beta: DBW_1209; acetyl-CoA carboxylase biotin carboxyl carrier protein: DBW_1466.
* (S)-Methylmalonyl-CoA => (R)-Methylmalonyl-CoA. (R)-Methylmalonyl-CoA <=> (S)-Methylmalonyl-CoA (R02765, EC 5.1.99.1). Catalysed by methylmalonyl-CoA/ethylmalonyl-CoA epimerase: DBW_3608.
* (R)-Methylmalonyl-CoA <=> Succinyl-CoA (R00833, EC 5.4.99.2). Catalysed by methylmalonyl-CoA mutase: DBW_3610.

This pathway is Carbon fixation pathways in prokaryotes - Desulfuromonas sp. DDH964.
KEGG pathway deu00720
Class: Metabolism > Energy metabolism

[Modules complete in this genome]
* Phosphate acetyltransferase-acetate kinase pathway, acetyl-CoA => acetate (M00579)
